One subsystem of EMBL GEMs Nitrosomonas aestuarii Nm69, a genome-scale metabolic model of Nitrosomonas aestuarii Nm69: 10 reactions and 1 gene.
The model file names no subsystems; reactions are grouped by the subsystem or pathway that their identifiers have in BiGG, VMH, KEGG or MetaCyc, so a group may be only a fragment of its pathway.

1. 3 Hydroxyacyl ACPCoA Transacylase
   (R)-3-Hydroxydecanoyl-[acyl-carrier protein] + CoA ⇌ Acyl carrier protein + (R)-Hydroxydecanoyl-CoA  (cytosol)

2. 3 Hydroxyacyl ACPCoA Transacylase
   (R)-3-Hydroxydodecanoyl-[acyl-carrier protein] + CoA ⇌ Acyl carrier protein + (R)-3-Hydroxydodecanoyl-CoA  (cytosol)

3. 3 Hydroxyacyl ACPCoA Transacylase
   (R)-3-Hydroxytetradecanoyl-[acyl-carrier protein] + CoA ⇌ Acyl carrier protein + (R)-3-hydroxytetradecanoyl-coa  (cytosol)

4. 3 Hydroxyacyl ACPCoA Transacylase
   (R)-3-Hydroxyhexanoyl-[acyl-carrier protein] + CoA ⇌ Acyl carrier protein + (R)-Hydroxyhexanoyl-CoA  (cytosol)

5. 3 Hydroxyacyl ACPCoA Transacylase
   (R)-3-Hydroxyoctanoyl-[acyl-carrier protein] + CoA ⇌ Acyl carrier protein + (R)-Hydroxyoctanoyl-CoA  (cytosol)

6. 3R  3 Hydroxyacyl CoANADP oxidoreductase, EC 1.1.1.36
   3-Oxooctanoyl-CoA + H+ + NADPH ⇌ NADP+ + (R)-Hydroxyoctanoyl-CoA  (cytosol)
   Genes: WP_090702728.1

7. 3R  3 Hydroxyacyl CoANADP oxidoreductase, EC 1.1.1.36
   3-Oxohexanoyl-CoA + H+ + NADPH ⇌ NADP+ + (R)-Hydroxyhexanoyl-CoA  (cytosol)
   Genes: WP_090702728.1

8. 3R  3 Hydroxyacyl CoANADP oxidoreductase, EC 1.1.1.36
   3-Oxotetradecanoyl-CoA + H+ + NADPH ⇌ NADP+ + (R)-3-hydroxytetradecanoyl-coa  (cytosol)
   Genes: WP_090702728.1

9. R  Hydroxyacyl CoANADP oxidoreductase
   3-Oxododecanoyl-CoA + H+ + NADPH ⇌ NADP+ + (R)-3-Hydroxydodecanoyl-CoA  (cytosol)
   Genes: WP_090702728.1

10. 3R  3 Hydroxyacyl CoANADP oxidoreductase, EC 1.1.1.36
   3-Oxodecanoyl-CoA + H+ + NADPH ⇌ NADP+ + (R)-Hydroxydecanoyl-CoA  (cytosol)
   Genes: WP_090702728.1

Subsystem: PHAs Metabolism